Teichoic acid biosynthesis - Pseudodesulfovibrio piezophilus
KEGG pathway dpi00552
Organism: Pseudodesulfovibrio piezophilus (Prokaryotes > Bacteria > Thermodesulfobacteriota > Pseudodesulfovibrio)
Projected from a reference pathway through KEGG orthologs, so not all of it need apply to this organism.
Class: Metabolism > Glycan biosynthesis and metabolism

Reactions:
* di-trans,poly-cis-Undecaprenyl diphosphate => di-trans,poly-cis-Undecaprenyl phosphate. di-trans,poly-cis-Undecaprenyl diphosphate + H2O <=> di-trans,poly-cis-Undecaprenyl phosphate + Orthophosphate (R05627, EC 3.6.1.27). Catalysed by undecaprenyl-diphosphatase: uppP (BN4_10431).
